Organism: Malus domestica
Source: MapMan bin assignment (PLAZA 5.0)

Genes assigned to this bin (2):
- MD03G1241900
- MD11G1261800

MapMan bin: Protein modification > glycosylation > N-linked glycosylation > dolichol-phosphate-linked oligosaccharide precursor assembly > alpha-1,2-mannosyltransferase (ALG9)
Identifier: 18.1.1.4.8
Parent bin: Protein modification > glycosylation > N-linked glycosylation > dolichol-phosphate-linked oligosaccharide precursor assembly
